Organism: Aspergillus wentii DTO 134E9. Proteins placed by automatic annotation (unreviewed entries).

Sub-pathway: formate from formaldehyde (glutathione route)
Step 1 of 3: S-(hydroxymethyl)glutathione synthase (EC 4.4.1.22). Genes: ASPWEDRAFT_158236 (A0A1L9RHM1)
  S-(hydroxymethyl)glutathione = glutathione + formaldehyde [RHEA:22488]

Pathway: formaldehyde degradation (one-carbon metabolism) in Aspergillus wentii DTO 134E9.
